Organism: Quercus lobata
Source: MapMan bin assignment (PLAZA 5.0)

Heterodimer (4):
- LOC115962089 (ribulose bisphosphate carboxylase small chain clone 512-like)
- LOC115975822 (ribulose bisphosphate carboxylase small chain, chloroplastic-like)
- QL93p0311_0021
- QL93p0403_0058

Assembly (19):
- QL08p009880
- LOC115968546 (chaperonin 60 subunit alpha 2, chloroplastic-like)
- QL04p026246
- CPN60A (chaperonin-60alpha)
- QL11p001962
- LOC115963626 (DnaJ/Hsp40 cysteine-rich domain superfamily protein)
- QL07p024952
- LOC115982337 (rubisco accumulation factor 1.1, chloroplastic-like)
- QL11p001997
- LOC115968746 (chaperonin 60 subunit alpha 2, chloroplastic-like)
- QL03p032436
- QL05p072067
- LOC115981978 (chaperonin 60 subunit beta 4, chloroplastic-like)
- LOC115958078 (rubisco accumulation factor 1.1, chloroplastic-like)
- LOC115960902 (Transcriptional coactivator/pterin dehydratase)
- LOC115974962 (protein BUNDLE SHEATH DEFECTIVE 2, chloroplastic-like)
- QL01p042164
- LOC115978307 (ruBisCO large subunit-binding protein subunit beta, chloroplastic)
- RBCX2 (Chaperonin-like RbcX protein)

Regulation (9):
- LOC115953684 (ribulose bisphosphate carboxylase/oxygenase activase, chloroplastic-like)
- LOC115953753 (ribulose bisphosphate carboxylase/oxygenase activase, chloroplastic-like)
- LOC115955389 (ribulose bisphosphate carboxylase/oxygenase activase, chloroplastic)
- LOC115965525 (Haloacid dehalogenase-like hydrolase (HAD) superfamily protein)
- LOC115979961 (phosphoglycerate/bisphosphoglycerate mutase family protein)
- LSMT-L (Rubisco methyltransferase family protein)
- MRL1 (Pentatricopeptide repeat (PPR) superfamily protein)
- QL01p029261
- QL01p036796

MapMan bin: Photosynthesis > calvin cycle > ribulose-1,5-bisphosphat carboxylase/oxygenase (RuBisCo) activity
Identifier: 1.2.1
Parent bin: Photosynthesis > calvin cycle
Child terms with annotated genes: Photosynthesis > calvin cycle > ribulose-1,5-bisphosphat carboxylase/oxygenase (RuBisCo) activity > RuBisCo heterodimer (4); Photosynthesis > calvin cycle > ribulose-1,5-bisphosphat carboxylase/oxygenase (RuBisCo) activity > RuBisCo assembly (19); Photosynthesis > calvin cycle > ribulose-1,5-bisphosphat carboxylase/oxygenase (RuBisCo) activity > RuBisCo regulation (9)
